Pathway: Phenylalanine, tyrosine and tryptophan biosynthesis - Dialister hominis
KEGG pathway dho00400
Organism: Dialister hominis (Prokaryotes > Bacteria > other Bacillota > Dialister)
Derived from the reference map by orthology, which does not show that the pathway is active here.
Class: Metabolism > Amino acid metabolism

Tryptophan biosynthesis, chorismate => tryptophan (module M00023, complete in this genome):
1) Chorismate => Anthranilate. Chorismate + Ammonia <=> Anthranilate + Pyruvate + H2O (R00985, EC 4.1.3.27). Catalysed by anthranilate synthase component I: trpE (Dia5BBH33_15840); anthranilate synthase component II: Dia5BBH33_15830. Alternatively: Chorismate + L-Glutamine <=> Anthranilate + Pyruvate + L-Glutamate (R00986, EC 4.1.3.27). Catalysed by anthranilate synthase component I: trpE; anthranilate synthase component II: Dia5BBH33_15830.
2) Anthranilate <=> N-(5-Phospho-D-ribosyl)anthranilate. N-(5-Phospho-D-ribosyl)anthranilate + Diphosphate <=> Anthranilate + 5-Phospho-alpha-D-ribose 1-diphosphate (R01073, EC 2.4.2.18). Catalysed by anthranilate phosphoribosyltransferase: trpD (Dia5BBH33_15820).
3) N-(5-Phospho-D-ribosyl)anthranilate <=> 1-(2-Carboxyphenylamino)-1-deoxy-D-ribulose 5-phosphate (R03509, EC 5.3.1.24). Catalysed by indole-3-glycerol phosphate synthase / phosphoribosylanthranilate isomerase: trpCF (Dia5BBH33_15810).
4) 1-(2-Carboxyphenylamino)-1-deoxy-D-ribulose 5-phosphate <=> Indoleglycerol phosphate. 1-(2-Carboxyphenylamino)-1-deoxy-D-ribulose 5-phosphate <=> Indoleglycerol phosphate + CO2 + H2O (R03508, EC 4.1.1.48). Catalysed by indole-3-glycerol phosphate synthase / phosphoribosylanthranilate isomerase: trpCF.
5) Indoleglycerol phosphate <=> L-Tryptophan. L-Serine + Indoleglycerol phosphate <=> L-Tryptophan + D-Glyceraldehyde 3-phosphate + H2O (R02722, EC 4.2.1.20). Catalysed by tryptophan synthase alpha chain: trpA (Dia5BBH33_15790); tryptophan synthase beta chain: trpB (Dia5BBH33_15800).

Shikimate pathway, phosphoenolpyruvate + erythrose-4P => chorismate (module M00022, partly present):
1) Phosphoenolpyruvate + D-Erythrose 4-phosphate => 2-Dehydro-3-deoxy-D-arabino-heptonate 7-phosphate. Phosphoenolpyruvate + D-Erythrose 4-phosphate + H2O <=> 2-Dehydro-3-deoxy-D-arabino-heptonate 7-phosphate + Orthophosphate (R01826, EC 2.5.1.54). Catalysed by 3-deoxy-7-phosphoheptulonate synthase: Dia5BBH33_12030; 3-deoxy-7-phosphoheptulonate synthase: Dia5BBH33_18090.
2) 2-Dehydro-3-deoxy-D-arabino-heptonate 7-phosphate => 3-Dehydroquinate. 2-Dehydro-3-deoxy-D-arabino-heptonate 7-phosphate <=> 3-Dehydroquinate + Orthophosphate (R03083, EC 4.2.3.4). Catalysed by 3-dehydroquinate synthase: aroB_1 (Dia5BBH33_18070), aroB_2 (Dia5BBH33_18110).
3) 3-Dehydroquinate <=> 3-Dehydroshikimate. 3-Dehydroquinate <=> 3-Dehydroshikimate + H2O (R03084, EC 4.2.1.10). Catalysed by 3-dehydroquinate dehydratase I: aroD (Dia5BBH33_19150).
4) 3-Dehydroshikimate <=> Shikimate. Reaction R02413. No gene is listed for this step.
5) Shikimate => Shikimate 3-phosphate. ATP + Shikimate <=> ADP + Shikimate 3-phosphate (R02412, EC 2.7.1.71). Catalysed by shikimate kinase: aroK_1 (Dia5BBH33_17140), aroK_2 (Dia5BBH33_18020).
6) Shikimate 3-phosphate <=> 5-O-(1-Carboxyvinyl)-3-phosphoshikimate. Phosphoenolpyruvate + Shikimate 3-phosphate <=> Orthophosphate + 5-O-(1-Carboxyvinyl)-3-phosphoshikimate (R03460, EC 2.5.1.19). Catalysed by 3-phosphoshikimate 1-carboxyvinyltransferase: aroA (Dia5BBH33_18060).
7) 5-O-(1-Carboxyvinyl)-3-phosphoshikimate => Chorismate. 5-O-(1-Carboxyvinyl)-3-phosphoshikimate <=> Chorismate + Orthophosphate (R01714, EC 4.2.3.5). Catalysed by chorismate synthase: aroC (Dia5BBH33_18050).

Phenylalanine biosynthesis, chorismate => phenylpyruvate => phenylalanine (module M00024, partly present):
1) Chorismate <=> Prephenate (R01715, EC 5.4.99.5). Catalysed by chorismate mutase: Dia5BBH33_10550; chorismate mutase: yszB (Dia5BBH33_09670); chorismate mutase / prephenate dehydratase: Dia5BBH33_18040.
2) Prephenate => Phenylpyruvate. Prephenate <=> Phenylpyruvate + H2O + CO2 (R01373, EC 4.2.1.51, 4.2.1.91). Catalysed by cyclohexadienyl dehydratase: Dia5BBH33_14200; chorismate mutase / prephenate dehydratase: Dia5BBH33_18040.
3) Phenylpyruvate <=> L-Phenylalanine. L-Phenylalanine + 2-Oxoglutarate <=> Phenylpyruvate + L-Glutamate (R00694, EC 2.6.1.9). Catalysed by histidinol-phosphate aminotransferase: hisC (Dia5BBH33_18580).

Tyrosine biosynthesis, chorismate => HPP => tyrosine (module M00025, partly present):
1) Chorismate <=> Prephenate. Reaction R01715 (Dia5BBH33_10550, yszB, Dia5BBH33_18040), as in step 1 of module M00024.
2) Prephenate <=> 3-(4-Hydroxyphenyl)pyruvate. Prephenate + NAD+ <=> 3-(4-Hydroxyphenyl)pyruvate + CO2 + NADH + H+ (R01728, EC 1.3.1.12). Catalysed by prephenate dehydrogenase: Dia5BBH33_18080.
3) 3-(4-Hydroxyphenyl)pyruvate <=> L-Tyrosine. L-Tyrosine + 2-Oxoglutarate <=> 3-(4-Hydroxyphenyl)pyruvate + L-Glutamate (R00734, EC 2.6.1.9). Catalysed by histidinol-phosphate aminotransferase: hisC.

Further reactions:
* L-Arogenate => L-Phenylalanine. L-Arogenate <=> L-Phenylalanine + H2O + CO2 (R00691, EC 4.2.1.51, 4.2.1.91). Catalysed by cyclohexadienyl dehydratase: Dia5BBH33_14200; chorismate mutase / prephenate dehydratase: Dia5BBH33_18040.
* Indoleglycerol phosphate <=> Indole. Indoleglycerol phosphate <=> Indole + D-Glyceraldehyde 3-phosphate (R02340, EC 4.2.1.20). Catalysed by tryptophan synthase alpha chain: trpA; tryptophan synthase beta chain: trpB.
* Indole => L-Tryptophan. L-Serine + Indole <=> L-Tryptophan + H2O (R00674, EC 4.2.1.20). Catalysed by tryptophan synthase alpha chain: trpA; tryptophan synthase beta chain: trpB.

Modules complete in this genome:
* Tryptophan biosynthesis, chorismate => tryptophan (M00023)
